One subsystem of AGORA2 Fusobacterium varium ATCC 27725, a genome-scale metabolic model of Fusobacterium varium ATCC 27725, version 2.01: 16 reactions and 11 genes.

1. Cytosine Deaminase, EC 3.5.4.1
   cytosine + H2O + H+ => Ammonium + uracil  (cytosol)
   Genes: 469618.3.peg.2459

2. Pyrimidine-Nucleoside Phosphorylase (Uracil), EC 2.4.2.2, 2.4.2.3
   phosphate + Uridine <=> alpha-D-Ribose 1-phosphate + uracil  (cytosol)
   Genes: 469618.3.peg.1572

3. dCMP deaminase irreversible
   dCMP + H2O + H+ => dUMP + Ammonium  (cytosol)
   Genes: 469618.3.peg.1759

4. 5-Nucleotidase (dUMP), EC 3.1.3.5, 3.1.3.89
   dUMP + H2O => Deoxyuridine + phosphate  (cytosol)
   Genes: 469618.3.peg.2656

5. NAD dependent dihydoorotic acid dehydrogenase
   (S)-dihydroorotate + NAD+ => H+ + NADH + Orotate  (cytosol)
   Genes: 469618.3.2224_11.peg or 469618.3.2225_10.peg

6. Dihydropyrimidinase (5, 6-Dihydrouracil), EC 3.5.2.2
   5,6-dihydrouracil + H2O => N-carbamoyl-beta-alaninate + H+  (cytosol)
   Genes: 469618.3.peg.347 or 469618.3.peg.575

7. Dihydropyrimidinase (Dihydrothymine), EC 3.5.2.2
   5,6-dihydrothymine + H2O => 3-Ureidoisobutyrate + H+  (cytosol)
   Genes: 469618.3.peg.347 or 469618.3.peg.575

8. DUTP Diphosphatase, EC 3.6.1.-, 3.6.1.23, 3.6.1.9
   dUTP + H2O => dUMP + H+ + Diphosphate  (cytosol)
   Genes: 469618.3.peg.3027

9. 5-Methylcytosine aminohydrolase, EC 3.5.4.1
   5-Methylcytosine + H2O + H+ => Ammonium + Thymine  (cytosol)
   Genes: 469618.3.peg.2459

10. 5-Nucleotidase (dCMP), EC 3.1.3.5, 3.1.3.89
   dCMP + H2O => Deoxycytidine + phosphate  (cytosol)
   Genes: 469618.3.peg.2656

11. Deoxycytidine Deaminase, EC 3.5.4.5
   Deoxycytidine + H2O + H+ => Deoxyuridine + Ammonium  (cytosol)
   Genes: 469618.3.peg.1573

12. 5-Nucleotidase (CMP), EC 3.1.3.5, 3.1.3.91
   CMP + H2O => Cytidine + phosphate  (cytosol)
   Genes: 469618.3.peg.2656

13. Cytidine Deaminase, EC 3.5.4.5
   Cytidine + H2O + H+ => Ammonium + Uridine  (cytosol)
   Genes: 469618.3.peg.1573

14. 5-Nucleotidase (dTMP), EC 3.1.3.35, 3.1.3.5, 3.1.3.89
   dTMP + H2O => phosphate + Thymidine  (cytosol)
   Genes: 469618.3.peg.2656

15. P1,P4-Bis(5-nucleosyl)-tetraphosphate nucleotidohydrolase, EC 3.6.1.17
   H2O + P1,P4-Bis(5-uridyl) tetraphosphate; UppppU <=> 2 H+ + UMP + UTP  (cytosol)
   Genes: 469618.3.peg.1472

16. 5-Nucleotidase (UMP), EC 3.1.3.5
   H2O + UMP => phosphate + Uridine  (cytosol)
   Genes: 469618.3.peg.2656

Genes: 469618.3.peg.2459, 469618.3.peg.1573, 469618.3.peg.1759, 469618.3.2224_11.peg, 469618.3.2225_10.peg, 469618.3.peg.347, 469618.3.peg.575, 469618.3.peg.3027, 469618.3.peg.2656, 469618.3.peg.1572, 469618.3.peg.1472

Subsystem: Pyrimidine catabolism